# Ribosome - Kosakonia cowanii
KEGG pathway kco03010
Organism: Kosakonia cowanii (Prokaryotes > Bacteria > Enterobacteria > Kosakonia)
The steps and any description are KEGG's general ones. This genome's genes are matched to them by orthology.
Class: Genetic Information Processing > Translation

Genes:
BWI95_00635: 16S ribosomal RNA [K01977]
BWI95_00855: 16S ribosomal RNA [K01977]
BWI95_01330: 16S ribosomal RNA [K01977]
BWI95_04275: 16S ribosomal RNA [K01977]
BWI95_07730: 16S ribosomal RNA [K01977]
BWI95_10010: 16S ribosomal RNA [K01977]
BWI95_22570: 16S ribosomal RNA [K01977]
BWI95_00625: 23S ribosomal RNA [K01980]
BWI95_00840: 23S ribosomal RNA [K01980]
BWI95_01315: 23S ribosomal RNA [K01980]
BWI95_04265: 23S ribosomal RNA [K01980]
BWI95_07720: 23S ribosomal RNA [K01980]
BWI95_10020: 23S ribosomal RNA [K01980]
BWI95_23030: 23S ribosomal RNA [K01980]
rrf (BWI95_00620): 5S ribosomal RNA [K01985]
rrf (BWI95_00835): 5S ribosomal RNA [K01985]
rrf (BWI95_01310): 5S ribosomal RNA [K01985]
rrf (BWI95_04260): 5S ribosomal RNA [K01985]
rrf (BWI95_07705): 5S ribosomal RNA [K01985]
rrf (BWI95_07715): 5S ribosomal RNA [K01985]
rrf (BWI95_10025): 5S ribosomal RNA [K01985]
rrf (BWI95_23025): 5S ribosomal RNA [K01985]
BWI95_13430: 30S ribosomal protein S1 [K02945]
BWI95_01490: 30S ribosomal protein S2 [K02967]
BWI95_09830: 30S ribosomal protein S3 [K02982]
BWI95_09920: 30S ribosomal protein S4 [K02986]
BWI95_09885: 30S ribosomal protein S5 [K02988]
BWI95_03255: 30S ribosomal protein S6 [K02990]
BWI95_09765: 30S ribosomal protein S7 [K02992]
BWI95_09870: 30S ribosomal protein S8 [K02994]
BWI95_07485: 30S ribosomal protein S9 [K02996]
BWI95_09795: 30S ribosomal protein S10 [K02946]
BWI95_09915: 30S ribosomal protein S11 [K02948]
BWI95_09760: 30S ribosomal protein S12 [K02950]
BWI95_09910: 30S ribosomal protein S13 [K02952]
rpsN (BWI95_09865): 30S ribosomal protein S14 [K02954]
BWI95_07230: 30S ribosomal protein S15 [K02956]
BWI95_04515: 30S ribosomal protein S16 [K02959]
BWI95_09845: 30S ribosomal protein S17 [K02961]
BWI95_03245: 30S ribosomal protein S18 [K02963]
BWI95_09820: 30S ribosomal protein S19 [K02965]
BWI95_02125: 30S ribosomal protein S20 [K02968]
BWI95_06865: 30S ribosomal protein S21 [K02970]
BWI95_00770: 50S ribosomal protein L1 [K02863]
BWI95_09815: 50S ribosomal protein L2 [K02886]
BWI95_09800: 50S ribosomal protein L3 [K02906]
BWI95_09805: 50S ribosomal protein L4 [K02926]
BWI95_09860: 50S ribosomal protein L5 [K02931]
BWI95_09875: 50S ribosomal protein L6 [K02933]
BWI95_03240: 50S ribosomal protein L9 [K02939]
BWI95_00760: 50S ribosomal protein L10 [K02864]
BWI95_00775: 50S ribosomal protein L11 [K02867]
BWI95_00755: 50S ribosomal protein L7/L12 [K02935]
BWI95_07490: 50S ribosomal protein L13 [K02871]
BWI95_09850: 50S ribosomal protein L14 [K02874]
BWI95_09895: 50S ribosomal protein L15 [K02876]
BWI95_09835: 50S ribosomal protein L16 [K02878]
BWI95_09930: 50S ribosomal protein L17 [K02879]
BWI95_09880: 50S ribosomal protein L18 [K02881]
BWI95_04500: 50S ribosomal protein L19 [K02884]
BWI95_15175: 50S ribosomal protein L20 [K02887]
BWI95_07330: 50S ribosomal protein L21 [K02888]
BWI95_09825: 50S ribosomal protein L22 [K02890]
BWI95_09810: 50S ribosomal protein L23 [K02892]
BWI95_09855: 50S ribosomal protein L24 [K02895]
BWI95_20765: 50S ribosomal protein L25 [K02897]
BWI95_07325: 50S ribosomal protein L27 [K02899]
BWI95_08390: 50S ribosomal protein L28 [K02902]
BWI95_09840: 50S ribosomal protein L29 [K02904]
BWI95_09890: 50S ribosomal protein L30 [K02907]
BWI95_00960: 50S ribosomal protein L31 [K02909]
BWI95_11335: 50S ribosomal protein L31 [K02909]
BWI95_14245: 50S ribosomal protein L32 [K02911]
BWI95_08395: 50S ribosomal protein L33 [K02913]
BWI95_07965: 50S ribosomal protein L34 [K02914]
BWI95_15170: 50S ribosomal protein L35 [K02916]
BWI95_09905: 50S ribosomal protein L36 [K02919]
BWI95_11340: 50S ribosomal protein L36 [K02919]
